EMBL GEMs Jiangella gansuensis DSM 44835: Nucleotide Salvage Pathway
Organism: Jiangella gansuensis DSM 44835
97 reactions and 50 genes.
The model file names no subsystems; reactions are grouped by the subsystem or pathway that their identifiers have in BiGG, VMH, KEGG or MetaCyc, so a group may be only a fragment of its pathway.

reaction | equation | compartment | EC | gene rule | PMID
ADK1: Adenylate kinase | AMP + ATP <-> 2 ADP | cytosol | 2.7.4.3 | WP_035815053.1 | -
ADK3: Adentylate kinase (GTP) | AMP + GTP <-> ADP + GDP | cytosol | 2.7.4.4 | WP_035815053.1 | -
ATPHs: ATP amine hydrolysis (spontaneous) | ATP + H+ + H2O -> ITP + Ammonium | cytosol | 3.5.4.18 | none (spontaneous) | -
ADK4: Adentylate kinase (ITP) | AMP + ITP <-> ADP + IDP | cytosol | - | WP_035815053.1 | -
NTP10: Nucleoside-triphosphatase (ITP) | H2O + ITP -> H+ + IDP + Phosphate | cytosol | 3.6.1.5 | WP_035812215.1 | -
NTPP9: Nucleoside triphosphate pyrophosphorylase (itp) | H2O + ITP -> H+ + IMP + Diphosphate | cytosol | 3.6.1.8 | WP_026876440.1 or WP_084469494.1 | -
NTD11: 5'-nucleotidase (IMP) | H2O + IMP -> Inosine + Phosphate | cytosol | 3.1.3.5 | WP_035812846.1 or WP_084470185.1 | -
INSH: Inosine hydrolase | H2O + Inosine -> Hypoxanthine + D-Ribose | cytosol | 3.2.2.8 | WP_051426417.1 | -
HXAND: Hypoxanthine dehydrogenase | H2O + Hypoxanthine + NAD+ -> H+ + NADH + Xanthine | cytosol | 1.17.1.4 | WP_026875748.1 | -
PUNP7: Purine-nucleoside phosphorylase (Xanthosine) | Phosphate + Xanthosine <-> Alpha-D-Ribose 1-phosphate + Xanthine | cytosol | 2.4.2.1 | WP_026875116.1 or WP_026877354.1 | -
PUNP1: Purine-nucleoside phosphorylase (Adenosine) | Adenosine + Phosphate <-> Adenine + Alpha-D-Ribose 1-phosphate | cytosol | 2.4.2.1 | WP_026875116.1 or WP_026877354.1 | -
ADPT: Adenine phosphoribosyltransferase | Adenine + 5-Phospho-alpha-D-ribose 1-diphosphate -> AMP + Diphosphate | cytosol | 2.4.2.8 | WP_026876064.1 | -
PUNP2: Purine-nucleoside phosphorylase (Deoxyadenosine) | Deoxyadenosine + Phosphate <-> 2-Deoxy-D-ribose 1-phosphate + Adenine | cytosol | 2.4.2.1 | WP_026875116.1 or WP_026877354.1 | -
DURIPP: Deoxyuridine phosphorylase | Deoxyuridine + Phosphate <-> 2-Deoxy-D-ribose 1-phosphate + Uracil | cytosol | 2.4.2.4 | WP_026875116.1 | -
PUNP4: Purine-nucleoside phosphorylase (Deoxyguanosine) | Deoxyguanosine + Phosphate <-> 2-Deoxy-D-ribose 1-phosphate + Guanine | cytosol | 2.4.2.4 | WP_026875116.1 or WP_026877354.1 | -
PUNP6: Purine-nucleoside phosphorylase (Deoxyinosine) | Deoxyinosine + Phosphate <-> 2-Deoxy-D-ribose 1-phosphate + Hypoxanthine | cytosol | 2.4.2.4 | WP_026875116.1 or WP_026877354.1 | -
TMDPP: Thymidine phosphorylase | Phosphate + Thymidine <-> 2-Deoxy-D-ribose 1-phosphate + Thymine | cytosol | 2.4.2.4 | WP_051426408.1 | -
HXPRT: Hypoxanthine phosphoribosyltransferase (Hypoxanthine) | Hypoxanthine + 5-Phospho-alpha-D-ribose 1-diphosphate -> IMP + Diphosphate | cytosol | 2.4.2.8 | WP_026874397.1 | -
PUNP5: Purine-nucleoside phosphorylase (Inosine) | Inosine + Phosphate <-> Hypoxanthine + Alpha-D-Ribose 1-phosphate | cytosol | 2.4.2.15 | WP_026875116.1 or WP_026877354.1 | -
PUNP3: Purine-nucleoside phosphorylase (Guanosine) | Guanosine + Phosphate <-> Guanine + Alpha-D-Ribose 1-phosphate | cytosol | 2.4.2.15 | WP_026875116.1 or WP_026877354.1 | -
GUAPRT: Guanine phosphoribosyltransferase | Guanine + 5-Phospho-alpha-D-ribose 1-diphosphate -> GMP + Diphosphate | cytosol | 2.4.2.8 | WP_026874397.1 or WP_026876064.1 | -
GK1: Guanylate kinase (GMP:ATP) | ATP + GMP <-> ADP + GDP | cytosol | 2.7.4.8 | WP_026875882.1 | -
NTD9: 5'-nucleotidase (GMP) | GMP + H2O -> Guanosine + Phosphate | cytosol | 3.1.3.5 | WP_084470185.1 | -
UPPRT: Uracil phosphoribosyltransferase | 5-Phospho-alpha-D-ribose 1-diphosphate + Uracil -> Diphosphate + UMP | cytosol | 2.4.2.9 | WP_026874239.1 or WP_035812464.1 | -
NTD2: 5'-nucleotidase (UMP) | H2O + UMP -> Phosphate + Uridine | cytosol | 3.1.3.5 | WP_035812846.1 or WP_051426517.1 or WP_084470185.1 | -
URIK1: Uridine kinase  ATPUridine | ATP + Uridine -> ADP + H+ + UMP | cytosol | 2.7.1.48 | WP_084469971.1 | -
UMPK: UMP kinase | ATP + UMP <-> ADP + UDP | cytosol | 2.7.4.4 | WP_026875515.1 or WP_084469625.1 | -
URIK2: Uridine kinase (GTP:Uridine) | GTP + Uridine -> GDP + H+ + UMP | cytosol | 2.7.1.48 | WP_084469971.1 | -
XAND: Xanthine dehydrogenase | H2O + NAD+ + Xanthine -> H+ + NADH + Urate | cytosol | 1.17.1.4 | WP_026875748.1 | -
CSND: Cytosine deaminase | Cytosine + H+ + H2O -> Ammonium + Uracil | cytosol | 3.5.4.1 | WP_026874243.1 | -
CYTK1: Cytidylate kinase (CMP) | ATP + CMP <-> ADP + CDP | cytosol | 2.7.4.25 | WP_084469625.1 | -
NDPK3: Nucleoside-diphosphate kinase (ATP:CDP) | ATP + CDP <-> ADP + CTP | cytosol | 2.7.4.6 | WP_026876485.1 | -
NTP5: Nucleoside-triphosphatase (CTP) | CTP + H2O -> CDP + H+ + Phosphate | cytosol | 3.6.1.5 | WP_035812215.1 | -
RNDR3: Ribonucleoside-diphosphate reductase (CDP) | CDP + Reduced thioredoxin -> DCDP + H2O + Oxidized thioredoxin | cytosol | 1.17.4.1 | WP_026875329.1 or WP_026875621.1 or (WP_026877860.1 and WP_026877861.1) | -
CYTK2: Cytidylate kinase (dCMP) | ATP + DCMP <-> ADP + DCDP | cytosol | 2.7.4.25 | WP_084469625.1 | -
NDPK7: Nucleoside-diphosphate kinase (ATP:dCDP) | ATP + DCDP <-> ADP + DCTP | cytosol | 2.7.4.6 | WP_026876485.1 | -
DCTPD: DCTP deaminase | DCTP + H+ + H2O -> DUTP + Ammonium | cytosol | 3.5.4.13 | WP_026877779.1 | -
DUTPDP: DUTP diphosphatase | DUTP + H2O -> DUMP + H+ + Diphosphate | cytosol | 3.6.1.23 | WP_084469494.1 or WP_084469647.1 | -
NTD1: 5'-nucleotidase (dUMP) | DUMP + H2O -> Deoxyuridine + Phosphate | cytosol | 3.1.3.89 | WP_035812846.1 or WP_051426517.1 or WP_084470185.1 | -
DURIK1: Deoxyuridine kinase (ATP:Deoxyuridine) | ATP + Deoxyuridine -> ADP + DUMP + H+ | cytosol | 2.7.1.21 | WP_026875939.1 | -
TMDS: Thymidylate synthase | DUMP + 5,10-Methylenetetrahydrofolate -> 7,8-Dihydrofolate + DTMP | cytosol | 2.1.1.45 | WP_026876079.1 | -
DTMPK: DTMP kinase | ATP + DTMP <-> ADP + DTDP | cytosol | 2.7.4.9 | WP_084470105.1 | -
NDPK4: Nucleoside-diphosphate kinase (ATP:dTDP) | ATP + DTDP <-> ADP + DTTP | cytosol | 2.7.4.6 | WP_026876485.1 | -
NTPP7: Nucleoside triphosphate pyrophosphorylase (dttp) | DTTP + H2O -> DTMP + H+ + Diphosphate | cytosol | 3.6.1.19 | WP_084469494.1 | -
NTD5: 5'-nucleotidase (dTMP) | DTMP + H2O -> Phosphate + Thymidine | cytosol | 3.1.3.89 | WP_035812846.1 or WP_051426517.1 or WP_084470185.1 | -
TMDK1: Thymidine kinase (ATP:thymidine) | ATP + Thymidine -> ADP + DTMP + H+ | cytosol | 2.7.1.21 | WP_026875939.1 | -
URIDK2r: Uridylate kinase (dUMP) | ATP + DUMP <-> ADP + DUDP | cytosol | 2.7.4.9 | WP_084469625.1 or WP_084470105.1 | -
NDPK6: Nucleoside-diphosphate kinase (ATP:dUDP) | ATP + DUDP <-> ADP + DUTP | cytosol | 2.7.4.6 | WP_026876485.1 | -
NTPP3: Nucleoside triphosphate pyrophosphorylase (dctp) | DCTP + H2O -> DCMP + H+ + Diphosphate | cytosol | 3.6.1.65 | WP_051426533.1 or WP_084469494.1 | -
NTD3: 5'-nucleotidase (dCMP) | DCMP + H2O -> Deoxycytidine + Phosphate | cytosol | 3.1.3.89 | WP_035812846.1 or WP_084470185.1 | -
NTPP4: Nucleoside triphosphate pyrophosphorylase (ctp) | CTP + H2O -> CMP + H+ + Diphosphate | cytosol | 3.6.1.8 | WP_051426533.1 or WP_084469494.1 | -
DGUNC: Diguanylate cyclase | 2 GTP -> 2 Diphosphate + Cyclic diguanosine monophosphate | cytosol | - | WP_026877661.1 or WP_035813001.1 or WP_051425504.1 or WP_051426483.1 or WP_051426748.1 or WP_084470038.1 or WP_084470046.1 or WP_084470209.1 or WP_084470353.1 | -
GTPH1: GTP diphosphohydrolase | GTP + 2 H2O -> GMP + 2 H+ + 2 Phosphate | cytosol | 3.6.1.5 | WP_084469662.1 | -
GTPHs: GTP amine hydrolysis (spontaneous) | GTP + H+ + H2O -> Ammonium + XTP | cytosol | - | none (spontaneous) | -
NTPP11: Nucleoside triphosphate pyrophosphorylase (xtp) | H2O + XTP -> H+ + Diphosphate + Xanthosine 5'-phosphate | cytosol | 3.6.1.66 | WP_026876440.1 | -
NTD10: 5'-nucleotidase (XMP) | H2O + Xanthosine 5'-phosphate -> Phosphate + Xanthosine | cytosol | 3.1.3.5 | WP_035812846.1 or WP_084470185.1 | -
XTSNH: Xanthosine hydrolase | H2O + Xanthosine -> D-Ribose + Xanthine | cytosol | 3.2.2.1 | WP_051426417.1 | -
LDGUNPD: Linear diguanylate phosphodiesterase | H2O + 5-Phosphoguanylyl(3->5)guanosine -> 2 GMP + H+ | cytosol | - | - | -
NDPK1: Nucleoside-diphosphate kinase (ATP:GDP) | ATP + GDP <-> ADP + GTP | cytosol | 2.7.4.6 | WP_026876485.1 | -
NDPK2: Nucleoside-diphosphate kinase (ATP:UDP) | ATP + UDP <-> ADP + UTP | cytosol | 2.7.4.6 | WP_026876485.1 | -
NTPP8: Nucleoside triphosphate pyrophosphorylase (utp) | H2O + UTP -> H+ + Diphosphate + UMP | cytosol | 3.6.1.8 | WP_084469494.1 | -
NNATr: Nicotinate-nucleotide adenylyltransferase | ATP + H+ + Nicotinate D-ribonucleotide <-> Deamino-NAD+ + Diphosphate | cytosol | 2.7.7.18 | WP_084470349.1 | -
NTD10pp: 5'-nucleotidase (XMP) | H2O + Xanthosine 5'-phosphate -> Phosphate + Xanthosine | periplasm | 3.1.3.5 | WP_051425581.1 | -
NTD11pp: 5'-nucleotidase (IMP) | H2O + IMP -> Inosine + Phosphate | periplasm | 3.1.3.5 | WP_051425581.1 | -
NTD2pp: 5'-nucleotidase (UMP) | H2O + UMP -> Phosphate + Uridine | periplasm | 3.1.3.5 | WP_051425581.1 | -
NTD3pp: 5'-nucleotidase (dCMP) | DCMP + H2O -> Deoxycytidine + Phosphate | periplasm | 3.1.3.89 | WP_051425581.1 | -
NTD4: 5'-nucleotidase (CMP) | CMP + H2O -> Cytidine + Phosphate | cytosol | 3.1.3.91 | WP_035812846.1 or WP_084470185.1 | -
CYTD: Cytidine deaminase | Cytidine + H+ + H2O -> Ammonium + Uridine | cytosol | 3.5.4.5 | WP_084469973.1 | -
CYTDK1: ATP:cytidine 5'-phosphotransferase | ATP + Cytidine -> ADP + CMP + H+ | cytosol | 2.7.1.48 | WP_084469971.1 | -
CYTDK2: Cytidine kinase (GTP) | Cytidine + GTP -> CMP + GDP + H+ | cytosol | 2.7.1.48 | WP_084469971.1 | -
NTD5pp: 5'-nucleotidase (dTMP) | DTMP + H2O -> Phosphate + Thymidine | periplasm | 3.1.3.89 | WP_051425581.1 | -
NTD6pp: 5'-nucleotidase (dAMP) | DAMP + H2O -> Deoxyadenosine + Phosphate | periplasm | 3.1.3.89 | WP_051425581.1 | -
NTD7: 5'-nucleotidase (AMP) | AMP + H2O -> Adenosine + Phosphate | cytosol | 3.1.3.5 | WP_035812846.1 or WP_084470185.1 | -
ADA: Adenosine deaminase | Adenosine + H+ + H2O -> Inosine + Ammonium | cytosol | 3.5.4.4 | WP_035815061.1 | -
ADNK1: Adenosine kinase | Adenosine + ATP -> ADP + AMP + H+ | cytosol | 2.7.1.74 | WP_026875612.1 | -
NTD8pp: 5'-nucleotidase (dGMP) | DGMP + H2O -> Deoxyguanosine + Phosphate | periplasm | 3.1.3.89 | WP_051425581.1 | -
NTD9pp: 5'-nucleotidase (GMP) | GMP + H2O -> Guanosine + Phosphate | periplasm | 3.1.3.5 | WP_051425581.1 | -
NTP3: Nucleoside-triphosphatase (GTP) | GTP + H2O -> GDP + H+ + Phosphate | cytosol | 3.6.5.6 | WP_035812215.1 | -
NTPP2: Nucleoside triphosphate pyrophosphorylase (gtp) | GTP + H2O -> GMP + H+ + Diphosphate | cytosol | 3.6.1.8 | WP_026875113.1 or WP_084469494.1 | -
NTPP6: Nucleoside triphosphate pyrophosphorylase (atp) | ATP + H2O -> AMP + H+ + Diphosphate | cytosol | 3.6.1.8 | WP_084469494.1 | -
NTPTP2: Nucleoside triphosphate tripolyhydrolase | GTP + H2O -> Guanosine + Inorganic triphosphate | cytosol | - | WP_026876684.1 | -
RNDR1: Ribonucleoside-diphosphate reductase (ADP) | ADP + Reduced thioredoxin -> DADP + H2O + Oxidized thioredoxin | cytosol | 1.17.4.1 | WP_026875329.1 or WP_026875621.1 or (WP_026877860.1 and WP_026877861.1) | -
DADK: Deoxyadenylate kinase | ATP + DAMP <-> ADP + DADP | cytosol | 2.7.4.3 | WP_026877953.1 or WP_035815053.1 | -
NDPK8: Nucleoside-diphosphate kinase (ATP:dADP) | ATP + DADP <-> ADP + DATP | cytosol | 2.7.4.6 | WP_026876485.1 | -
DATPHs: DATP amine hydrolysis (spontaneous) | DATP + H+ + H2O -> DITP + Ammonium | cytosol | - | none (spontaneous) | -
NTPP10: Nucleoside triphosphate pyrophosphorylase (ditp) | DITP + H2O -> DIMP + H+ + Diphosphate | cytosol | 3.6.1.66 | WP_026876440.1 or WP_084469494.1 | -
NTD12: 5'-nucleotidase (dIMP) | DIMP + H2O -> Deoxyinosine + Phosphate | cytosol | - | WP_084470185.1 | -
NTPP5: Nucleoside triphosphate pyrophosphorylase (datp) | DATP + H2O -> DAMP + H+ + Diphosphate | cytosol | 3.6.1.19 | WP_084469494.1 | -
NTD6: 5'-nucleotidase (dAMP) | DAMP + H2O -> Deoxyadenosine + Phosphate | cytosol | 3.1.3.89 | WP_035812846.1 or WP_084470185.1 | -
DADA: Deoxyadenosine deaminase | Deoxyadenosine + H+ + H2O -> Deoxyinosine + Ammonium | cytosol | 3.5.4.4 | WP_035815061.1 | -
RNDR2: Ribonucleoside-diphosphate reductase (GDP) | GDP + Reduced thioredoxin -> DGDP + H2O + Oxidized thioredoxin | cytosol | 1.17.4.1 | WP_026875329.1 or WP_026875621.1 or (WP_026877860.1 and WP_026877861.1) | -
DGK1: Deoxyguanylate kinase (dGMP:ATP) | ATP + DGMP <-> ADP + DGDP | cytosol | 2.7.4.8 | WP_026875882.1 | -
NDPK5: Nucleoside-diphosphate kinase (ATP:dGDP) | ATP + DGDP <-> ADP + DGTP | cytosol | 2.7.4.6 | WP_026876485.1 | -
NTPP1: Nucleoside triphosphate pyrophosphorylase (dgtp) | DGTP + H2O -> DGMP + H+ + Diphosphate | cytosol | 3.6.1.19 | WP_026875113.1 or WP_084469494.1 | -
NTD8: 5'-nucleotidase (dGMP) | DGMP + H2O -> Deoxyguanosine + Phosphate | cytosol | 3.1.3.89 | WP_035812846.1 or WP_084470185.1 | -
NTPTP1: Nucleoside triphosphate tripolyhydrolase | DGTP + H2O -> Deoxyguanosine + Inorganic triphosphate | cytosol | 3.1.5.1 | WP_026876684.1 | -
RNDR4: Ribonucleoside-diphosphate reductase (UDP) | Reduced thioredoxin + UDP -> DUDP + H2O + Oxidized thioredoxin | cytosol | 1.17.4.1 | WP_026875329.1 or WP_026875621.1 or (WP_026877860.1 and WP_026877861.1) | -